Organism: Paraclostridium benzoelyticum. Proteins placed by automatic annotation (unreviewed entries).

Member: pyridoxal 5'-phosphate synthase (glutamine hydrolyzing) (EC 4.3.3.6). Genes: pdxS (VN21_15560, A0A0M3DDJ7)
  aldehydo-D-ribose 5-phosphate + D-glyceraldehyde 3-phosphate + L-glutamine = pyridoxal 5'-phosphate + L-glutamate + phosphate + 3 H2O + H(+) [RHEA:31507]

Pathway: pyridoxal 5'-phosphate biosynthesis (cofactor biosynthesis) in Paraclostridium benzoelyticum.
